# ABC transporters - Hydra vulgaris (swiftwater hydra)
KEGG pathway hmg02010
Organism: Hydra vulgaris (swiftwater hydra) (Eukaryotes > Animals > other Eumetazoa > Cnidarians)
Genes are placed on KEGG's reference pathway by orthology. The organism may not use every step.
Class: Environmental Information Processing > Membrane transport

## Genes
LOC100214482 (100214482): ATP-binding cassette sub-family A member 2 isoform X1 [K05641]
LOC100207220 (100207220): phospholipid-transporting ATPase ABCA1 isoform X1 [K05642]
LOC100197302 (100197302): phospholipid-transporting ATPase ABCA3 isoform X1 [K05643]
LOC100205961 (100205961): phospholipid-transporting ATPase ABCA3 isoform X1 [K05643]
LOC100210710 (100210710): phospholipid-transporting ATPase ABCA3 isoform X1 [K05643]
LOC100207291 (100207291): ABC-type oligopeptide transporter ABCB9 [K05656]
LOC100214245 (100214245): ATP-binding cassette sub-family B member 10, mitochondrial isoform X1 [K05657]
LOC100202442 (100202442): ATP-dependent translocase ABCB1 isoform X1 [K05658; EC 7.6.2.2]
LOC100213972 (100213972): ATP-dependent translocase ABCB1 isoform X1 [K05658; EC 7.6.2.2]
LOC100198454 (100198454): ATP-binding cassette sub-family B member 6 isoform X1 [K05661]
LOC100213546 (100213546): iron-sulfur clusters transporter ABCB7, mitochondrial [K05662]
LOC100199288 (100199288): multidrug resistance-associated protein 1 isoform X1 [K05665; EC 7.6.2.3]
LOC100200496 (100200496): multidrug resistance-associated protein 1 isoform X1 [K05665; EC 7.6.2.3]
LOC100213326 (100213326): ATP-binding cassette sub-family C member 10 isoform X1 [K05674]
LOC100205630 (100205630): ATP-binding cassette sub-family D member 2 isoform X1 [K05676; EC 7.6.2.4]
LOC100208653 (100208653): ATP-binding cassette sub-family D member 3 isoform X1 [K05677; EC 7.6.2.4]
LOC100215636 (100215636): ATP-binding cassette sub-family D member 3 isoform X1 [K05677; EC 7.6.2.4]
LOC100208446 (100208446): lysosomal cobalamin transporter ABCD4 [K05678; EC 7.6.2.8]
LOC100201128 (100201128): ATP-binding cassette sub-family G member 4 [K05680]
LOC100206794 (100206794): uncharacterized protein LOC100206794 isoform X2 [K05681]
LOC100212479 (100212479): uncharacterized protein LOC100212479 isoform X1 [K05681]
LOC100213858 (100213858): broad substrate specificity ATP-binding cassette transporter ABCG2 isoform X1 [K05681]
